One subsystem of AGORA2 Paenibacillus barengoltzii G22, a genome-scale metabolic model of Paenibacillus barengoltzii G22, version 2.01: 37 reactions and 28 genes.
Reactions are grouped by the subsystem they have in other AGORA2 strains.

- 2-methylbutanoyl-CoA(4-) + dihydrolipoamide <-> S-(2-Methylbutanoyl)-dihydrolipoamide + CoA in the cytoplasm. (S)-2-methylbutanoyl-CoA:enzyme N6-(dihydrolipoyl)lysine S-(2-methylbutanoyl)transferase (EC 2.3.1.168), encoded by g.31355.CDS.1970. MetaNetX MNXR80058.
- dihydrolipoamide + Isovaleryl-CoA <-> S-(2-Methylbutanoyl)-dihydrolipoamide + CoA in the cytoplasm. 3-methylbutanoyl-CoA:enzyme N6-(dihydrolipoyl)lysine (EC 2.3.1.168), encoded by g.31355.CDS.1970. MetaNetX MNXR80105.
- 2-Methyl-1-hydroxybutyl-TPP + lipoamide <-> S-(2-Methylbutanoyl)-dihydrolipoamide + Thiamine diphosphate in the cytoplasm. LPAMMBT2 (EC 1.2.4.4), encoded by g.31355.CDS.1340 and g.31355.CDS.1045. MetaNetX MNXR80309.
- 3-methyl-2-oxobutanoate + H+ + Thiamine diphosphate -> 2-Methyl-1-hydroxypropyl-TPP + CO2 in the cytoplasm. Branched-chain alpha-keto acid dehydrogenase, E1 component, beta subunit (EC 1.2.4.4), encoded by g.31355.CDS.1340 and g.31355.CDS.1045. MetaNetX MNXR75110.
- 2-Methyl-1-hydroxypropyl-TPP + lipoamide <-> S-(2-Methylpropanoyl)-dihydrolipoamide + Thiamine diphosphate in the cytoplasm. LPAMMPT (EC 1.2.4.4), encoded by g.31355.CDS.1045 and g.31355.CDS.1340. MetaNetX MNXR80306.
- dihydrolipoamide + isobutyryl-CoA(4-) <-> S-(2-Methylpropanoyl)-dihydrolipoamide + CoA in the cytoplasm. 2-methylpropanoyl-coa[c]:enzyme N6-(dihydrolipoyl)lysine (EC 2.3.1.168), encoded by g.31355.CDS.1970. MetaNetX MNXR79575.
- 3-methyl-2-oxopentanoate + H+ + Thiamine diphosphate -> 2-Methyl-1-hydroxybutyl-TPP + CO2 in the cytoplasm. 3 methyl 2 oxopentanoate decarboxylase (EC 1.2.4.4), encoded by g.31355.CDS.1340 and g.31355.CDS.1045. MetaNetX MNXR80308.
- 4-methyl-2-oxopentanoate + H+ + Thiamine diphosphate -> 3-Methyl-1-hydroxybutyl-TPP + CO2 in the cytoplasm. 4-methyl-2-oxopentanoate decarboxylase (EC 1.2.4.4), encoded by g.31355.CDS.1340 and g.31355.CDS.1045. MetaNetX MNXR75112.
- 3-Methyl-1-hydroxybutyl-TPP + lipoamide <-> S-(3-Methylbutanoyl)-dihydrolipoamide + Thiamine diphosphate in the cytoplasm. LPAMMBT (EC 1.2.4.4), encoded by g.31355.CDS.1045 and g.31355.CDS.1340. MetaNetX MNXR80307.
- 2-Oxobutanoate + Hydroxy ethyl Thiamin diphosphate <-> (S)-2-Aceto-2-hydroxybutanoate + Thiamine diphosphate in the cytoplasm. (S)-2-Aceto-2-hydroxybutanoate pyruvate-lyase (carboxylating) (EC 2.2.1.6), encoded by 1235795.3.2357_6.peg or 1235795.3.2497_7.peg or 1235795.3.2498_6.peg. MetaNetX MNXR79679.
- (S)-2-Aceto-2-hydroxybutanoate <-> (R)-3-Hydroxy-3-methyl-2-oxopentanoate in the cytoplasm. (S)-2-Aceto-2-hydroxybutanoate isomerase (EC 1.1.1.86, 5.4.99.3), encoded by g.31355.CDS.2177 or g.31355.CDS.2177. MetaNetX MNXR76597.
- (R)-2,3-Dihydroxy-3-methylpentanoate + NADP+ <-> (R)-3-Hydroxy-3-methyl-2-oxopentanoate + H+ + NADPH in the cytoplasm. (R)-2,3-Dihydroxy-3-methylpentanoate:NADP+ oxidoreductase (EC 1.1.1.86), encoded by g.31355.CDS.2177 or g.31355.CDS.2177. MetaNetX MNXR83171.
- (S)-2-Aceto-2-hydroxybutanoate + H+ + NADPH <-> (R)-2,3-Dihydroxy-3-methylpentanoate + NADP+ in the cytoplasm. ketol-acid reductoisomerase (2-Acetolactate) (EC 1.1.1.86), encoded by 1235795.3.2496.peg.
- (R)-2,3-Dihydroxy-3-methylpentanoate -> 3-methyl-2-oxopentanoate + H2O in the cytoplasm. Dihydroxy-acid dehydratase (2,3-dihydroxy-3-methylpentanoate) (EC 4.2.1.9), encoded by 1235795.3.571.peg. MetaNetX MNXR79704.
- 2-Oxoglutarate + L-isoleucine <-> 3-methyl-2-oxopentanoate + L-glutamate in the cytoplasm. Isoleucine Transaminase (EC 2.6.1.42), encoded by 1235795.3.1344_18.peg or 1235795.3.510_18.peg. Rhea 24804; KEGG R02199; MetaNetX MNXR96228.
- 2-Oxoglutarate + L-leucine <-> 4-methyl-2-oxopentanoate + L-glutamate in the cytoplasm. Leucine Transaminase (EC 2.6.1.42, 2.6.1.6, 2.6.1.67), encoded by 1235795.3.1344_18.peg or 1235795.3.510_18.peg. Rhea 18324; KEGG R01090; MetaNetX MNXR96229.
- 2-Oxoglutarate + L-valine <-> 3-methyl-2-oxobutanoate + L-glutamate in the cytoplasm. Valine Transaminase (EC 2.6.1.42, 2.6.1.6), encoded by 1235795.3.1344_18.peg or 1235795.3.510_18.peg. KEGG R01214; MetaNetX MNXR96230.
- 3-Carboxy-3-hydroxy-4-methylpentanoate + CoA + H+ <-> 3-methyl-2-oxobutanoate + Acetyl-CoA + H2O in the cytoplasm. 3-methyl-2-oxobutanoate synthase (EC 2.3.3.13, 4.1.3.12), encoded by 1235795.3.1568.peg or 1235795.3.2495.peg. MetaNetX MNXR3135.
- Acetyl-CoA + H2O + Pyruvate -> (R)-2-Methylmalate + CoA + H+ in the cytoplasm. citramalate synthase, encoded by 1235795.3.2216.peg.
- H+ + Pyruvate + Thiamine diphosphate -> CO2 + Hydroxy ethyl Thiamin diphosphate in the cytoplasm. pyruvatethiamin diphosphate acetaldehydetransferase (EC 2.2.1.6), encoded by 1235795.3.peg.2357 or 1235795.3.peg.2497 or 1235795.3.peg.2498. MetaNetX MNXR73600.
- (S)-2-Acetolactate + Thiamine diphosphate <-> Hydroxy ethyl Thiamin diphosphate + Pyruvate in the cytoplasm. 2-Acetolactate pyruvate-lyase (carboxylating) (EC 2.2.1.6), encoded by 1235795.3.2357_6.peg or 1235795.3.2497_7.peg or 1235795.3.2498_6.peg. MetaNetX MNXR70454.
- S-Acetyldihydrolipoamide + Thiamine diphosphate -> Hydroxy ethyl Thiamin diphosphate + lipoamide in the cytoplasm. Lipoamide synthase (EC 1.2.4.1), encoded by g.31355.CDS.1286 and g.31355.CDS.1776. MetaNetX MNXR79609.
- 2 2-methylbutanoyl-CoA(4-) + O2 -> 2 2-methylcrotonoyl-CoA(4-) + 2 H2O in the cytoplasm. (S)-2-methylbutanoyl-CoA:oxygen 2,3-oxidoreductase (EC 1.3.8.1), encoded by g.31355.CDS.1530. MetaNetX MNXR79601.
- 2 isobutyryl-CoA(4-) + O2 -> 2 2-Methylprop-2-enoyl-CoA + 2 H2O in the cytoplasm. acyl-CoA dehydrogenase (Isobutiryl-CoA) (EC 1.3.8.1), encoded by g.31355.CDS.1530. MetaNetX MNXR428.
- (R)-2,3-Dihydroxy-3-methylbutanoate -> 3-methyl-2-oxobutanoate + H2O in the cytoplasm. dihydroxy-acid dehydratase (2,3-dihydroxy-3-methylbutanoate) (EC 4.2.1.9), encoded by 1235795.3.571.peg. MetaNetX MNXR68691.
- 3-hydroxy-2-methylpropanoate + NAD+ -> 2-methyl-3-oxopropanoate + H+ + NADH in the cytoplasm. 3 hydroxyisobutyrate dehydrogenase (EC 1.1.1.31), encoded by g.31355.CDS.4350 or g.31355.CDS.1127 or g.31355.CDS.1658 or g.31355.CDS.4350. MetaNetX MNXR2960.
- 2-methyl-3-oxopropanoate + CoA + NAD+ -> CO2 + NADH + Propanoyl-CoA in the cytoplasm. methylmalonate-semialdehyde dehydrogenase (EC 1.2.1.27), encoded by g.31355.CDS.3576. MetaNetX MNXR3609.
- D-erythro-3-Methylmalate + NAD+ -> 2-Oxobutanoate + CO2 + NADH in the cytoplasm. (2R,3S)-3-methylmalate:NAD+ oxidoreductase, encoded by 1235795.3.2494.peg.
- 3-Carboxy-2-hydroxy-4-methylpentanoate + NAD+ <-> 3-Carboxy-4-methyl-2-oxopentanoate + H+ + NADH in the cytoplasm. 3-isopropylmalate dehydrogenase (EC 1.1.1.85), encoded by 1235795.3.2494.peg. MetaNetX MNXR3132.
- 3-Carboxy-4-methyl-2-oxopentanoate + H+ -> 4-methyl-2-oxopentanoate + CO2 in the cytoplasm. 2-Oxo-4-methyl-3-carboxypentanoate decarboxylation (EC 1.1.1.85), no gene assigned. MetaNetX MNXR3962.
- 3-Carboxy-2-hydroxy-4-methylpentanoate <-> 2-Isopropylmaleate + H2O in the cytoplasm. 3-isopropylmalate dehydratase (EC 4.2.1.33), encoded by 1235795.3.1305_15.peg or 1235795.3.1306_16.peg. MetaNetX MNXR3134.
- 2-Isopropylmaleate + H2O <-> 3-Carboxy-3-hydroxy-4-methylpentanoate in the cytoplasm. 2-isopropylmalate hydratase (EC 4.2.1.33), encoded by 1235795.3.1305_15.peg or 1235795.3.1306_16.peg. MetaNetX MNXR3133.
- (R)-2,3-Dihydroxy-3-methylbutanoate + NADP+ <-> (S)-2-Acetolactate + H+ + NADPH in the cytoplasm. ketol-acid reductoisomerase (2,3-dihydroxy-3-methylbutanoate) (EC 1.1.1.86), encoded by 1235795.3.2496.peg. MetaNetX MNXR69294.
- (S)-2-Acetolactate <-> 2-Oxo-3-hydroxyisovalerate in the cytoplasm. (S)-2-Acetolactate isomerase (EC 5.4.99.3, 1.1.1.86), encoded by 1235795.3.2496.peg. MetaNetX MNXR74397.
- (R)-2,3-Dihydroxy-3-methylbutanoate + NADP+ <-> 2-Oxo-3-hydroxyisovalerate + H+ + NADPH in the cytoplasm. ketol-acid reductoisomerase (2,3-dihydroxy-3-methylbutanoate) (EC 1.1.1.86), encoded by 1235795.3.2496.peg. MetaNetX MNXR74267.
- 2-methylacetoacetyl-CoA(4-) + CoA -> Acetyl-CoA + Propanoyl-CoA in the cytoplasm. 2-Methylacetyl-CoA thiolase (EC 2.3.1.16), encoded by g.31355.CDS.1652. MetaNetX MNXR342.
- CoA + 3-oxopropanoate + NAD+ -> Acetyl-CoA + CO2 + NADH in the cytoplasm. methylmalonate-semialdehyde dehydrogenase (malonic semialdehyde) (EC 1.2.1.27), encoded by g.31355.CDS.3576. MetaNetX MNXR3607.

Subsystem: Valine, leucine, and isoleucine metabolism